Organism: Sequoiadendron giganteum
Source: MapMan bin assignment (PLAZA 5.0)

Genes assigned to this bin (4):
SEGI_11825, SEGI_20945, SEGI_27709, SEGI_34297

MapMan bin: Cytoskeleton organisation > microfilament network > actin polymerisation > SCAR/WAVE ARP2/3-activating complex > component ABIL
Identifier: 20.2.2.2.5
Parent bin: Cytoskeleton organisation > microfilament network > actin polymerisation > SCAR/WAVE ARP2/3-activating complex
